Organism: Algibacter pectinivorans. Proteins placed by automatic annotation (unreviewed entries).

Sub-pathway: FAD from FMN
Step 1 of 1: FAD synthase (EC 2.7.7.2); riboflavin kinase (EC 2.7.1.26). Genes: SAMN04487987_102440 (A0A1I1NNH1)
  FMN + ATP + H(+) = FAD + diphosphate [RHEA:17237]
  riboflavin + ATP = FMN + ADP + H(+) [RHEA:14357]

Pathway: FAD biosynthesis (cofactor biosynthesis) in Algibacter pectinivorans.
